Methylophilus_sp__Leaf414_SEED_model (roschlec/phdproject): Drug metabolism - cytochrome P450
Organism: Methylophilus sp. Leaf414
4 reactions and 2 genes.
The model file names no subsystems; reactions are grouped by the subsystem or pathway that their identifiers have in BiGG, VMH, KEGG or MetaCyc, so a group may be only a fragment of its pathway.

1. 4 glutathionyl cyclophosphamide hydrolase, EC 2.5.1.18
   GSH + Aldophosphamide <=> H2O + 4-Glutathionyl cyclophosphamide  (cytosol_0)
   Genes: fig|6666666.367529.peg.386

2. 4-hydroxy-5-phenyltetrahydro-1,3-oxazin-2-one:NAD+ oxidoreductase, EC 1.1.1.1
   NAD + 4-Hydroxy-5-phenyltetrahydro-1,3-oxazin-2-one <=> NADH + H+ + 5-Phenyl-1,3-oxazinane-2,4-dione  (cytosol_0)
   Genes: fig|6666666.367529.peg.1772

3. alcophosphamide:NAD+ oxidoreductase, EC 1.1.1.1
   NADH + H+ + Aldophosphamide <=> NAD + Alcophosphamide  (cytosol_0)
   Genes: fig|6666666.367529.peg.1772

4. 2-phenyl-1,3-propanediol monocarbamate:NAD+ oxidoreductase, EC 1.1.1.1
   NAD + 2-Phenyl-1,3-propanediol monocarbamate <=> NADH + H+ + 3-Carbamoyl-2-phenylpropionaldehyde  (cytosol_0)
   Genes: fig|6666666.367529.peg.1772